L-methionine biosynthesis via de novo pathway in Jonesia denitrificans DSM 20603

Class: Amino-acid biosynthesis. Proteins placed by automatic annotation (unreviewed entries).

Sub-pathway: L-homocysteine from O-succinyl-L-homoserine
Step 1 of 1. Genes: metZ (Jden_2393, C7R2N5)
  O-succinyl-L-homoserine + hydrogen sulfide = L-homocysteine + succinate [RHEA:27826]

Sub-pathway: L-homoserine from L-aspartate
Step 1 of 3: aspartate kinase (EC 2.7.2.4). Genes: Jden_0419 (C7QZS8)
  L-aspartate + ATP = 4-phospho-L-aspartate + ADP [RHEA:23776]
Step 2 of 3: aspartate-semialdehyde dehydrogenase (EC 1.2.1.11). Genes: asd (Jden_0420, C7QZS9)
  L-aspartate 4-semialdehyde + phosphate + NADP(+) = 4-phospho-L-aspartate + NADPH + H(+) [RHEA:24284]
Step 3 of 3: homoserine dehydrogenase (EC 1.1.1.3). Genes: Jden_1790 (C7QZD5)
  L-homoserine + NAD(+) = L-aspartate 4-semialdehyde + NADH + H(+) [RHEA:15757]
  L-homoserine + NADP(+) = L-aspartate 4-semialdehyde + NADPH + H(+) [RHEA:15761]

Sub-pathway: L-methionine from L-homocysteine (MetH route)
Step 1 of 1: methionine synthase (EC 2.1.1.13). Genes: Jden_1418 (C7R4L4)
  (6S)-5-methyl-5,6,7,8-tetrahydrofolate + L-homocysteine = (6S)-5,6,7,8-tetrahydrofolate + L-methionine [RHEA:11172]

Sub-pathway: O-acetyl-L-homoserine from L-homoserine
Step 1 of 1: homoserine O-acetyltransferase (EC 2.3.1.31). Genes: metXA (Jden_2112, C7R125)
  L-homoserine + acetyl-CoA = O-acetyl-L-homoserine + CoA [RHEA:13701]

Not placed at a step:
Other members. Genes: Jden_0189 (C7QYL6)
